EMBL GEMs Carnobacterium jeotgali MS3: genome-scale metabolic model of Carnobacterium jeotgali MS3
Built automatically with CarveMe from the RefSeq genome (Machado et al. 2018, PMID 30192979).

The model has 1258 reactions, 922 metabolites and 541 genes. Metabolites by compartment: cytosol 642, extracellular space 156, periplasm 124.
The model file names no subsystems; reactions are grouped by the subsystem or pathway that their identifiers have in BiGG, VMH, KEGG or MetaCyc, so a group may be only a fragment of its pathway.

Subsystems (reactions, genes):
- Exchange and demand reactions: 155, 0
- Nucleotide Salvage Pathway: 95, 41
- Glycerophospholipid metabolism: 85, 9
- Transport: 85, 104
- Cofactor and Prosthetic Group Biosynthesis: 85, 58
- Cell Envelope Biosynthesis: 83, 32
- Transport, Inner Membrane: 72, 20
- Alternate Carbon Metabolism: 69, 60
- Transport, Outer Membrane Porin: 65, 2
- Membrane Lipid Metabolism: 49, 17
- Transport, extracellular: 32, 19
- Glycolysis / Gluconeogenesis: 21, 32
- Methionine Metabolism: 18, 10
- Inorganic Ion Transport and Metabolism: 18, 8
- Purine and Pyrimidine Biosynthesis: 17, 11
- Arginine and proline metabolism: 16, 13
- Threonine and Lysine Metabolism: 14, 15
- Amino acids and related molecules: 12, 7
- Tyrosine, Tryptophan, and Phenylalanine Metabolism: 12, 10
- Oxidative Phosphorylation: 11, 9
- Reactions with no subsystem: 11, 9
- Carbohydrates and related molecules: 10, 8
- Pentose phosphate pathway: 10, 9
- Pyruvate metabolism: 9, 8
- Cysteine Metabolism: 9, 7
- Folate Metabolism: 9, 7
- Glycine and Serine Metabolism: 9, 7
- Nucleotides and nucleic acids: 7, 3
- Transport, Outer Membrane: 6, 2
- Aromatic Compounds Degradation, B Ketoadipate pathway: 6, 1
- Murein Recycling: 6, 2
- Nucleotide Metabolism: 6, 4
- Methylglyoxal Metabolism: 6, 9
- Starch and sucrose metabolism: 6, 6
- Sterol Biosynthesis: 6, 3
- Murein Biosynthesis: 4, 4
- Amino Acid Metabolism: 4, 4
- Aromatic Compound degradation: 4, 0
- Pyrimidine metabolism: 4, 4
- Galactose metabolism: 4, 3
- Lipids: 3, 2
- TCA cycle: 3, 3
- Alanine and Aspartate Metabolism: 3, 3
- Glycerolipid metabolism: 3, 3
- ATP-driven transport: 3, 8
- Glycine, serine and threonine metabolism: 3, 2
- Butanoate metabolism: 3, 1
- Purine metabolism: 3, 3
- Folate biosynthesis: 3, 0
- Valine, leucine and isoleucine degradation: 3, 1
- Fatty Acid Metabolism: 3, 0
- Energy Metabolism: 3, 2
- Valine, leucine, and isoleucine metabolism: 3, 2
- Central Metabolism: 3, 2
- Anaplerotic Reactions: 3, 3
- Sulfur metabolism: 3, 0
- Fatty Acid Degradation: 2, 3
- Citric Acid Cycle: 2, 1
- Nitrogen metabolism: 2, 1
- Membrane bioenergetics: 2, 1
- Riboflavin metabolism: 2, 2
- Polyprenyl Metabolism: 2, 1
- Fructose and mannose metabolism: 2, 2
- Glutamate metabolism: 2, 2
- Glyoxylate and dicarboxylate metabolism: 2, 2
- Terpenoid backbone biosynthesis: 2, 0
- Redox Metabolism: 2, 0
- Histidine metabolism: 2, 1
- NAD Metabolism: 2, 3
- Biomass and maintenance functions: 2, 3
- Pentose and glucuronate interconversions: 2, 0
- Glycine, serine, alanine, and threonine metabolism: 2, 1
- Benzoate degradation: 1, 2
- Vitamins & Cofactor Biosynthesis: 1, 1
- Pyruvate Met: 1, 1
- Nucleotides: 1, 1
- IMP Biosynthesis: 1, 0
- Stickland Reaction: 1, 1
- ARG transport: 1, 1
- Alternate Carbon and Nitrogen source, Amines and Polyamines Metabolism: 1, 1
- Other Amino Acid Metabolism: 1, 1
- Fatty acid activation: 1, 1
- One carbon pool by folate: 1, 2
- Putative Transporters: 1, 0
- Glyoxylate Metabolism: 1, 1
- Calvin cycle/Pentose phosphate pathway: 1, 1
- Glutathione metabolism: 1, 1
- Nicotinate and nicotinamide metabolism: 1, 1
- Respiration: 1, 0
- Vitamins and Cofactor Biosynthesis: 1, 1
- Pyridoxine Metabolism: 1, 0
- Raffinose Metabolism: 1, 1
- Secondary transporters: 1, 1
- Cofactor Metabolism: 1, 1
- Cofactor and Prosthetic Group Metabolism: 1, 2
- Nucleotide interconversion: 1, 0
- Thiamine metabolism: 1, 0
- Aminosugar metabolism: 1, 2
- UREA CYCLE: 1, 0
- Aromatic Compounds Degradation, Toluene Pathway: 1, 0

Biomass reaction Biomass reaction: 0.000215957 10-Formyltetrahydrofolate + 0.497466 L-Alanine + 0.000215957 S-Adenosyl-L-methionine + 0.286451 L-Arginine + 0.233442 L-Asparagine + 0.233442 L-Aspartate + 52.4155 ATP + 0.00504062 Calcium + 0.00504062 Chloride + 0.000557809 Coenzyme A + 9.68419e-05 Co2+ + 0.129292 CTP + 0.000686609 Cu2+ + 0.0886878 L-Cysteine + 0.0253397 DATP + 0.0261638 DCTP + 0.0261638 DGTP + 0.0253397 DTTP + 0.000215957 Flavin adenine dinucleotide oxidized + 0.00650293 Fe2+ + 0.00756142 Fe3+ + 0.254849 L-Glutamine + 0.254849 L-Glutamate + 0.59329 Glycine + 0.208303 GTP + 47.0666 H2O + 0.0917461 L-Histidine + 0.281354 L-Isoleucine + 0.189029 Potassium + 0.436303 L-Leucine + 0.332324 L-Lysine + 0.148832 L-Methionine + 0.00840103 Magnesium + 0.000215957 5,10-Methylenetetrahydrofolate + 0.000669178 Mn2+ + 9.68419e-05 Menaquinol 8 + 0.00177318 Nicotinamide adenine dinucleotide + 0.000432883 Nicotinamide adenine dinucleotide phosphate + 0.179414 L-Phenylalanine + 0.214074 L-Proline + 0.000215957 Pyridoxal 5'-phosphate + 0.000215957 Riboflavin + 0.208977 L-Serine + 0.004201 Sulfate + 0.000215957 5,6,7,8-Tetrahydrofolate + 0.000215957 Thiamine diphosphate + 0.245675 L-Threonine + 0.0550478 L-Tryptophan + 0.133541 L-Tyrosine + 0.0968419 Undecaprenyl-diphospho-N-acetylmuramoyl-(N-acetylglucosamine)-L-ala-D-glu-meso-2,6-diaminopimeloyl-D-ala-D-ala + 0.139553 UTP + 0.409798 L-Valine + 0.000330231 Zinc => 52.2462 ADP + 52.2462 H+ + 52.242 Phosphate + 0.749462 Diphosphate